# DNA replication - Streptomyces moderatus
KEGG pathway smod03030
Organism: Streptomyces moderatus (Prokaryotes > Bacteria > Actinomycetota > Streptomyces)
Genes are placed on KEGG's reference pathway by orthology. The organism may not use every step.
Only part of this genome's gene assignments is listed here.
Class: Genetic Information Processing > Replication and repair

A complex network of interacting proteins and enzymes is required for DNA replication. Generally, DNA replication follows a multistep enzymatic pathway. At the DNA replication fork, a DNA helicase (DnaB or MCM complex) precedes the DNA synthetic machinery and unwinds the duplex parental DNA in cooperation with the SSB or RPA. On the leading strand, replication occurs continuously in a 5 to 3 direction, whereas on the lagging strand, DNA replication occurs discontinuously by synthesis and joining of short Okazaki fragments. In prokaryotes, the leading strand replication apparatus consists of a DNA polymerase (pol III core), a sliding clamp (beta), and a clamp loader (gamma delta complex). The DNA primase (DnaG) is needed to form RNA primers. Normally, during replication of the lagging-strand DNA template, an RNA primer is removed either by an RNase H or by the 5 to 3 exonuclease activity of DNA pol I, and the DNA ligase joins the Okazaki fragments. In eukaryotes, three DNA polymerases (alpha, delta, and epsilon) have been identified. DNA primase forms a permanent complex with DNA polymerase alpha. PCNA and RFC function as a clamp and a clamp loader. FEN 1 and RNase H1 remove the RNA from the Okazaki fragments and DNA ligase I joins the DNA.

Genes:
* ligA (POD33_20790): DNA ligase (NAD+) [K01972; EC 6.5.1.2]
* ligA (POD33_23750): DNA ligase (NAD+) [K01972; EC 6.5.1.2]
* dnaB (POD33_09180): replicative DNA helicase [K02314; EC 5.6.2.3]
* dnaG (POD33_04415): DNA primase [K02316; EC 2.7.7.101]
* polA (POD33_01600): DNA polymerase I [K02335; EC 2.7.7.7]
* dnaE (POD33_02000): DNA polymerase III subunit alpha [K02337; EC 2.7.7.7]
* dnaN (POD33_09345): DNA polymerase III subunit beta [K02338; EC 2.7.7.7]
* holA (POD33_05095): DNA polymerase III subunit delta [K02340; EC 2.7.7.7]
